Glutathione metabolism in Collichthys lucidus

Class: Sulfur metabolism. Proteins placed by automatic annotation (unreviewed entries).

Member: gamma-glutamyltransferase (EC 2.3.2.2); glutathione gamma-glutamate hydrolase (EC 3.4.19.13). Genes: D9C73_012041 (A0A4U5UWR9), D9C73_012039 (A0A4V6AQ57)
  an N-terminal (5-L-glutamyl)-[peptide] + an alpha-amino acid = 5-L-glutamyl amino acid + an N-terminal L-alpha-aminoacyl-[peptide] [RHEA:23904]
  glutathione + H2O = L-cysteinylglycine + L-glutamate [RHEA:28807]
  an S-substituted glutathione + H2O = an S-substituted L-cysteinylglycine + L-glutamate [RHEA:59468]
Member: gamma-glutamyltransferase (EC 2.3.2.2); glutathione gamma-glutamate hydrolase (EC 3.4.19.13). Genes: D9C73_018725 (A0A4U5V949)
  an N-terminal (5-L-glutamyl)-[peptide] + an alpha-amino acid = 5-L-glutamyl amino acid + an N-terminal L-alpha-aminoacyl-[peptide] [RHEA:23904]
  an S-substituted glutathione + H2O = an S-substituted L-cysteinylglycine + L-glutamate [RHEA:59468]
  glutathione + H2O = L-cysteinylglycine + L-glutamate [RHEA:28807]
Member: glutathione gamma-glutamate hydrolase (EC 3.4.19.13); gamma-glutamyltransferase (EC 2.3.2.2). Genes: D9C73_018724 (A0A4U5V9S2)
  glutathione + H2O = L-cysteinylglycine + L-glutamate [RHEA:28807]
  an N-terminal (5-L-glutamyl)-[peptide] + an alpha-amino acid = 5-L-glutamyl amino acid + an N-terminal L-alpha-aminoacyl-[peptide] [RHEA:23904]
  an S-substituted glutathione + H2O = an S-substituted L-cysteinylglycine + L-glutamate [RHEA:59468]
